Vesicle trafficking > multi-pathway trafficking regulation > vesicle tethering > RAB-GTPase membrane association > RAB-GTPase geranylgeranyltransferase (RGT) complex > subunit beta
Cucumis sativus, MapMan bin assignment (MapMan store resource 536)

Identifier: 22.5.2.4.1.2
Parent bin: Vesicle trafficking > multi-pathway trafficking regulation > vesicle tethering > RAB-GTPase membrane association > RAB-GTPase geranylgeranyltransferase (RGT) complex

Genes assigned to this bin (1):
- csav3_7g032670
